A KEGG organism pathway
Organism: Gallionella capsiferriformans (Prokaryotes > Bacteria > Betaproteobacteria > Gallionella)
Genes are placed on KEGG's reference pathway by orthology. The organism may not use every step.

Reactions:
UDP-N-acetyl-alpha-D-glucosamine => UDP-N-acetyl-3-(1-carboxyvinyl)-D-glucosamine. Phosphoenolpyruvate + UDP-N-acetyl-alpha-D-glucosamine <=> UDP-N-acetyl-3-(1-carboxyvinyl)-D-glucosamine + Orthophosphate (R00660, EC 2.5.1.7). Catalysed by UDP-N-acetylglucosamine 1-carboxyvinyltransferase: Galf_0541.
UDP-N-acetyl-3-(1-carboxyvinyl)-D-glucosamine => UDP-N-acetylmuramate. UDP-N-acetylmuramate + NAD+ <=> UDP-N-acetyl-3-(1-carboxyvinyl)-D-glucosamine + NADH + H+ (R03191, EC 1.3.1.98). Catalysed by UDP-N-acetylmuramate dehydrogenase: Galf_0337.
UDP-N-acetylmuramate => UDP-N-acetylmuramoyl-L-alanine. ATP + UDP-N-acetylmuramate + L-Alanine <=> ADP + Orthophosphate + UDP-N-acetylmuramoyl-L-alanine (R03193, EC 6.3.2.8). Catalysed by UDP-N-acetylmuramate--alanine ligase: Galf_0336.
UDP-N-acetylmuramoyl-L-alanine => UDP-N-acetylmuramoyl-L-alanyl-D-glutamate. ATP + UDP-N-acetylmuramoyl-L-alanine + D-Glutamate <=> ADP + Orthophosphate + UDP-N-acetylmuramoyl-L-alanyl-D-glutamate (R02783, EC 6.3.2.9). Catalysed by UDP-N-acetylmuramoylalanine--D-glutamate ligase: Galf_0332.
UDP-N-acetylmuramoyl-L-alanyl-gamma-D-glutamyl-L-lysine + D-Alanyl-D-alanine => UDPMurNAc(oyl-L-Ala-D-gamma-Glu-L-Lys-D-Ala-D-Ala). ATP + UDP-N-acetylmuramoyl-L-alanyl-gamma-D-glutamyl-L-lysine + D-Alanyl-D-alanine <=> ADP + Orthophosphate + UDPMurNAc(oyl-L-Ala-D-gamma-Glu-L-Lys-D-Ala-D-Ala) (R04573, EC 6.3.2.10). Catalysed by UDP-N-acetylmuramoyl-tripeptide--D-alanyl-D-alanine ligase: Galf_0330.
UDPMurNAc(oyl-L-Ala-D-gamma-Glu-L-Lys-D-Ala-D-Ala) + di-trans,poly-cis-Undecaprenyl phosphate => MurAc(oyl-L-Ala-D-gamma-Glu-L-Lys-D-Ala-D-Ala)-diphospho-undecaprenol. UDPMurNAc(oyl-L-Ala-D-gamma-Glu-L-Lys-D-Ala-D-Ala) + di-trans,poly-cis-Undecaprenyl phosphate <=> UMP + MurAc(oyl-L-Ala-D-gamma-Glu-L-Lys-D-Ala-D-Ala)-diphospho-undecaprenol (R05629, EC 2.7.8.13). Catalysed by phospho-N-acetylmuramoyl-pentapeptide-transferase: Galf_0331.
MurAc(oyl-L-Ala-D-gamma-Glu-L-Lys-D-Ala-D-Ala)-diphospho-undecaprenol => Undecaprenyl-diphospho-N-acetylmuramoyl-(N-acetylglucosamine)-L-alanyl-gamma-D-glutamyl-L-lysyl-D-alanyl-D-alanine. MurAc(oyl-L-Ala-D-gamma-Glu-L-Lys-D-Ala-D-Ala)-diphospho-undecaprenol + UDP-N-acetyl-alpha-D-glucosamine <=> Undecaprenyl-diphospho-N-acetylmuramoyl-(N-acetylglucosamine)-L-alanyl-gamma-D-glutamyl-L-lysyl-D-alanyl-D-alanine + UDP (R05662, EC 2.4.1.227). Catalysed by UDP-N-acetylglucosamine--N-acetylmuramyl-(pentapeptide) pyrophosphoryl-undecaprenol N-acetylglucosamine transferase: Galf_0335.
UDP-N-acetylmuramoyl-L-alanyl-D-glutamate => UDP-N-acetylmuramoyl-L-alanyl-gamma-D-glutamyl-meso-2,6-diaminopimelate. ATP + UDP-N-acetylmuramoyl-L-alanyl-D-glutamate + meso-2,6-Diaminoheptanedioate <=> ADP + Orthophosphate + UDP-N-acetylmuramoyl-L-alanyl-gamma-D-glutamyl-meso-2,6-diaminopimelate (R02788, EC 6.3.2.13). Catalysed by UDP-N-acetylmuramoyl-L-alanyl-D-glutamate--2,6-diaminopimelate ligase: Galf_0329.
UDP-N-acetylmuramoyl-L-alanyl-gamma-D-glutamyl-meso-2,6-diaminopimelate + D-Alanyl-D-alanine => UDP-N-acetylmuramoyl-L-alanyl-D-glutamyl-6-carboxy-L-lysyl-D-alanyl-D-alanine. ATP + UDP-N-acetylmuramoyl-L-alanyl-gamma-D-glutamyl-meso-2,6-diaminopimelate + D-Alanyl-D-alanine <=> ADP + Orthophosphate + UDP-N-acetylmuramoyl-L-alanyl-D-glutamyl-6-carboxy-L-lysyl-D-alanyl-D-alanine (R04617, EC 6.3.2.10). Catalysed by UDP-N-acetylmuramoyl-tripeptide--D-alanyl-D-alanine ligase: Galf_0330.
UDP-N-acetylmuramoyl-L-alanyl-D-glutamyl-6-carboxy-L-lysyl-D-alanyl-D-alanine + di-trans,poly-cis-Undecaprenyl phosphate => Undecaprenyl-diphospho-N-acetylmuramoyl-L-alanyl-D-glutamyl-meso-2,6-diaminopimeloyl-D-alanyl-D-alanine. UDP-N-acetylmuramoyl-L-alanyl-D-glutamyl-6-carboxy-L-lysyl-D-alanyl-D-alanine + di-trans,poly-cis-Undecaprenyl phosphate <=> UMP + Undecaprenyl-diphospho-N-acetylmuramoyl-L-alanyl-D-glutamyl-meso-2,6-diaminopimeloyl-D-alanyl-D-alanine (R05630, EC 2.7.8.13). Catalysed by phospho-N-acetylmuramoyl-pentapeptide-transferase: Galf_0331.
Undecaprenyl-diphospho-N-acetylmuramoyl-L-alanyl-D-glutamyl-meso-2,6-diaminopimeloyl-D-alanyl-D-alanine => Undecaprenyl-diphospho-N-acetylmuramoyl-(N-acetylglucosamine)-L-alanyl-D-glutamyl-meso-2,6-diaminopimeloyl-D-alanyl-D-alanine. Undecaprenyl-diphospho-N-acetylmuramoyl-L-alanyl-D-glutamyl-meso-2,6-diaminopimeloyl-D-alanyl-D-alanine + UDP-N-acetyl-alpha-D-glucosamine <=> Undecaprenyl-diphospho-N-acetylmuramoyl-(N-acetylglucosamine)-L-alanyl-D-glutamyl-meso-2,6-diaminopimeloyl-D-alanyl-D-alanine + UDP (R05032, EC 2.4.1.227). Catalysed by UDP-N-acetylglucosamine--N-acetylmuramyl-(pentapeptide) pyrophosphoryl-undecaprenol N-acetylglucosamine transferase: Galf_0335.
UDP-N-acetyl-3-(1-carboxyvinyl)-D-glucosamine => UDP-N-acetylmuramate. UDP-N-acetylmuramate + NADP+ <=> UDP-N-acetyl-3-(1-carboxyvinyl)-D-glucosamine + NADPH + H+ (R03192, EC 1.3.1.98). Catalysed by UDP-N-acetylmuramate dehydrogenase: Galf_0337.
D-Alanine <=> D-Alanyl-D-alanine. ATP + 2 D-Alanine <=> ADP + Orthophosphate + D-Alanyl-D-alanine (R01150, EC 6.3.2.4). Catalysed by D-alanine-D-alanine ligase: Galf_0337, Galf_1428.
trans,trans-Farnesyl diphosphate => di-trans,poly-cis-Undecaprenyl diphosphate. trans,trans-Farnesyl diphosphate + 8 Isopentenyl diphosphate <=> di-trans,poly-cis-Undecaprenyl diphosphate + 8 Diphosphate (R06447, EC 2.5.1.31). Catalysed by undecaprenyl diphosphate synthase: Galf_1789.
di-trans,poly-cis-Undecaprenyl diphosphate => di-trans,poly-cis-Undecaprenyl phosphate. di-trans,poly-cis-Undecaprenyl diphosphate + H2O <=> di-trans,poly-cis-Undecaprenyl phosphate + Orthophosphate (R05627, EC 3.6.1.27). Catalysed by undecaprenyl-diphosphatase: Galf_2862.

Other genes on the map:
Galf_2092: monofunctional biosynthetic peptidoglycan transglycosylase [K03814; EC 2.4.99.28]
Galf_0157: penicillin-binding protein, 1A family [K05366; EC 2.4.99.28, 3.4.16.4]
Galf_0333: cell division protein FtsW [K03588; EC 2.4.99.28]
Galf_2795: rod shape-determining protein RodA [K05837; EC 2.4.99.28]
Galf_2796: penicillin-binding protein 2 [K05515; EC 3.4.16.4]
Galf_0328: Peptidoglycan glycosyltransferase [K03587; EC 3.4.16.4]
Galf_2079: Beta-lactamase [K07258; EC 3.4.16.4]
Galf_2639: D-alanyl-D-alanine carboxypeptidase/D-alanyl-D-alanine-endopeptidase [K07259; EC 3.4.16.4, 3.4.21.-]

The pathway described above: Peptidoglycan biosynthesis - Gallionella capsiferriformans
KEGG pathway gca00550
Class: Metabolism > Glycan biosynthesis and metabolism

Peptidoglycan is a macromolecule made of long aminosugar strands cross-linked by short peptides. It forms the cell wall in bacteria surrounding the cytoplasmic membrane. The glycan strands are typically comprised of repeating N-acetylglucosamine (GlcNAc) and N-acetylmuramic acid (MurNAc) disaccharides. Each MurNAc is linked to a peptide of three to five amino acid residues. Disaccharide subunits are first assembled on the cytoplasmic side of the bacterial membrane on a polyisoprenoid anchor (lipid I and II). Polymerization of disaccharide subunits by transglycosylases and cross-linking of glycan strands by transpeptidases occur on the other side of the membrane. Bacterial cell wall biosynthesis inhibitors form a major class of antibiotics.
